A KEGG organism pathway
Organism: Clostridium cellulovorans (Prokaryotes > Bacteria > Clostridia > Clostridium)
Derived from the reference map by orthology, which does not show that the pathway is active here.

## Reactions
* 1-Hydroxymethylnaphthalene => 1-Naphthaldehyde. 1-Hydroxymethylnaphthalene + NAD+ <=> 1-Naphthaldehyde + NADH + H+ (R06917, EC 1.1.1.1). Catalysed by S-(hydroxymethyl)glutathione dehydrogenase / alcohol dehydrogenase: Clocel_3267; acetaldehyde dehydrogenase / alcohol dehydrogenase: Clocel_2402.
* (2-Naphthyl)methanol => 2-Naphthaldehyde. (2-Naphthyl)methanol + NAD+ <=> 2-Naphthaldehyde + NADH + H+ (R06927, EC 1.1.1.1). Catalysed by S-(hydroxymethyl)glutathione dehydrogenase / alcohol dehydrogenase: Clocel_3267; acetaldehyde dehydrogenase / alcohol dehydrogenase: Clocel_2402.

This pathway is Naphthalene degradation - Clostridium cellulovorans.
KEGG pathway ccb00626
Class: Metabolism > Xenobiotics biodegradation and metabolism
